Pathway: Nucleocytoplasmic transport - Methanothrix harundinacea
KEGG pathway mhi03013
Organism: Methanothrix harundinacea (Prokaryotes > Archaea > Methanobacteriota > Methanothrix)
Genes are placed on KEGG's reference pathway by orthology. The organism may not use every step.
Class: Genetic Information Processing > Translation

Genes:
  Mhar_0302: Elongation factor 1-alpha [K03231]
  Mhar_1923: NMD3 family protein [K07562]
